# Coenzyme metabolism > tetrapyrrol biosynthesis > heme biosynthesis and modification

Organism: Trifolium pratense
Source: MapMan bin assignment (PLAZA 5.0)

Coenzyme metabolism > tetrapyrrol biosynthesis > heme biosynthesis and modification > ferrochelatase (3):
- TPR.G28696
- TPR.G3588
- TPR.G12901

Coenzyme metabolism > tetrapyrrol biosynthesis > heme biosynthesis and modification > heme oxygenase (3):
TPR.G11039, TPR.G13674, TPR.G31372

Coenzyme metabolism > tetrapyrrol biosynthesis > heme biosynthesis and modification > phytochromobilin synthase (1):
TPR.G1255

Identifier: 7.12.5
Parent bin: Coenzyme metabolism > tetrapyrrol biosynthesis
Child terms with annotated genes: Coenzyme metabolism > tetrapyrrol biosynthesis > heme biosynthesis and modification > ferrochelatase (3); Coenzyme metabolism > tetrapyrrol biosynthesis > heme biosynthesis and modification > heme oxygenase (3); Coenzyme metabolism > tetrapyrrol biosynthesis > heme biosynthesis and modification > phytochromobilin synthase (1)
